# Ascorbate and aldarate metabolism - Hipposideros armiger (great roundleaf bat)
KEGG pathway hai00053
Organism: Hipposideros armiger (great roundleaf bat) (Eukaryotes > Animals > Mammals > Chiroptera)
Projected from a reference pathway through KEGG orthologs, so not all of it need apply to this organism.
Class: Metabolism > Carbohydrate metabolism

[Ascorbate biosynthesis, animals, glucose-1P => ascorbate (module M00129, complete in this genome)]
1. D-Glucose 1-phosphate => UDP-glucose. UTP + D-Glucose 1-phosphate <=> Diphosphate + UDP-glucose (R00289, EC 2.7.7.9). Catalysed by UTP--glucose-1-phosphate uridylyltransferase: UGP2 (109379033).
2. UDP-glucose => UDP-glucuronate. UDP-glucose + H2O + 2 NAD+ <=> UDP-glucuronate + 2 NADH + 2 H+ (R00286, EC 1.1.1.22). Catalysed by UDPglucose 6-dehydrogenase: UGDH (109381796).
3. UDP-glucuronate <=> beta-D-Glucuronoside. UDP-glucuronate + ROH <=> UDP + beta-D-Glucuronoside (R01383, EC 2.4.1.17). Catalysed by glucuronosyltransferase: 109375062, 109376175, 109376177, 109376178, 109376179, 109377020, 109377021.
4. beta-D-Glucuronoside => D-Glucuronate. H2O + beta-D-Glucuronoside <=> D-Glucuronate + Alcohol (R01478, EC 3.2.1.31). Catalysed by beta-glucuronidase: GUSB (109376916); klotho: KL (109375841).
5. D-Glucuronate <=> L-Gulonate. L-Gulonate + NADP+ <=> D-Glucuronate + NADPH + H+ (R01481, EC 1.1.1.2). Catalysed by alcohol dehydrogenase (NADP+): AKR1A1 (109375511).
6. L-Gulonate <=> L-Gulono-1,4-lactone. L-Gulono-1,4-lactone + H2O <=> L-Gulonate (R02933, EC 3.1.1.17). Catalysed by gluconolactonase: RGN (109386423).
7. L-Gulono-1,4-lactone => Ascorbate. L-Gulono-1,4-lactone + Oxygen <=> L-xylo-Hexulonolactone + Hydrogen peroxide (R03184, EC 1.1.3.8). Catalysed by L-gulonolactone oxidase: 109379502. Then: Ascorbate <=> L-xylo-Hexulonolactone (R00647). Non-enzymatic. Alternatively: L-Gulono-1,4-lactone + Oxygen <=> Ascorbate + Hydrogen peroxide (R10053, EC 1.1.3.8). Catalysed by L-gulonolactone oxidase: 109379502.

[Further reactions]
  myo-Inositol => D-Glucuronate. myo-Inositol + Oxygen <=> D-Glucuronate + H2O (R01184, EC 1.13.99.1). Catalysed by inositol oxygenase: MIOX (109396614).
  L-Galactose => L-Galactono-1,4-lactone. L-Galactose + NAD+ <=> L-Galactono-1,4-lactone + NADH + H+ (R07675, EC 1.1.1.122). Catalysed by D-threo-aldose 1-dehydrogenase: HSD17B14 (109391075).
  UDP-glucuronate => D-Glucuronate. UDP-glucuronate + H2O <=> UDP + D-Glucuronate (R08615, EC 2.4.1.17). Catalysed by glucuronosyltransferase: 109375062, 109376175, 109376177, 109376178, 109376179, 109377020, 109377021.
  D-Glucuronolactone <=> D-Glucarate. D-Glucuronolactone + NAD+ + 2 H2O <=> D-Glucarate + NADH + H+ (R02957, EC 1.2.1.3). Catalysed by aldehyde dehydrogenase (NAD+): ALDH3A2 (109382198), ALDH2 (109382254), ALDH1B1 (109386380), ALDH16A1 (109391108); aldehyde dehydrogenase family 9 member A1: ALDH9A1 (109385009); aldehyde dehydrogenase family 7 member A1: ALDH7A1 (109379078).
  2,5-Dioxopentanoate <=> 2-Oxoglutarate. 2,5-Dioxopentanoate + NADP+ + H2O <=> 2-Oxoglutarate + NADPH + H+ (R00264, EC 1.2.1.3). Catalysed by aldehyde dehydrogenase (NAD+): ALDH3A2, ALDH2, ALDH1B1, ALDH16A1.

[Modules complete in this genome]
  Ascorbate biosynthesis, animals, glucose-1P => ascorbate (M00129)
